Pathway: Pentose phosphate pathway - Oceanicaulis alexandrii
KEGG pathway oax00030
Organism: Oceanicaulis alexandrii (Prokaryotes > Bacteria > Alphaproteobacteria > Oceanicaulis)
The steps and any description are KEGG's general ones. This genome's genes are matched to them by orthology.
Only part of this genome's gene assignments is listed here.
Class: Metabolism > Carbohydrate metabolism

The pentose phosphate pathway is a process of glucose turnover that produces NADPH as reducing equivalents and pentoses as essential parts of nucleotides. There are two different phases in the pathway. One is irreversible oxidative phase in which glucose-6P is converted to ribulose-5P by oxidative decarboxylation, and NADPH is generated. The other is reversible non-oxidative phase in which phosphorylated sugars are interconverted to generate xylulose-5P, ribulose-5P, and ribose-5P. Phosphoribosyl pyrophosphate (PRPP) formed from ribose-5P is an activated compound used in the biosynthesis of histidine and purine/pyrimidine nucleotides. This pathway map also shows the Entner-Doudoroff pathway where 6-P-gluconate is dehydrated and then cleaved into pyruvate and glyceraldehyde-3P.

Pentose phosphate pathway, non-oxidative phase, fructose-6P => ribose-5P (module M00007, complete in this genome):
Step 1: D-Fructose 6-phosphate + D-Glyceraldehyde 3-phosphate <=> D-Erythrose 4-phosphate + D-Xylulose 5-phosphate (R01067, EC 2.2.1.1). Catalysed by transketolase: tkt (ABWI01_11130).
Step 2: D-Erythrose 4-phosphate + D-Fructose 6-phosphate <=> Sedoheptulose 7-phosphate + D-Glyceraldehyde 3-phosphate. Sedoheptulose 7-phosphate + D-Glyceraldehyde 3-phosphate <=> D-Erythrose 4-phosphate + D-Fructose 6-phosphate (R08575, EC 2.2.1.2). Catalysed by transaldolase: fsa (ABWI01_11065).
Step 3: Sedoheptulose 7-phosphate + D-Glyceraldehyde 3-phosphate <=> D-Ribose 5-phosphate + D-Xylulose 5-phosphate (R01641, EC 2.2.1.1). Catalysed by transketolase: tkt.
Step 4: D-Xylulose 5-phosphate <=> D-Ribulose 5-phosphate. D-Ribulose 5-phosphate <=> D-Xylulose 5-phosphate (R01529, EC 5.1.3.1). Catalysed by ribulose-phosphate 3-epimerase: rpe (ABWI01_07600).
Step 5: D-Ribulose 5-phosphate <=> D-Ribose 5-phosphate. D-Ribose 5-phosphate <=> D-Ribulose 5-phosphate (R01056, EC 5.3.1.6). Catalysed by ribose 5-phosphate isomerase A: rpiA (ABWI01_03755).

Pentose phosphate pathway (Pentose phosphate cycle) (module M00004, partly present):
Step 1: beta-D-Glucose 6-phosphate => D-Glucono-1,5-lactone 6-phosphate. Reaction R02736 or R10907.
Step 2: D-Glucono-1,5-lactone 6-phosphate => 6-Phospho-D-gluconate. Reaction R02035.
Step 3: 6-Phospho-D-gluconate => D-Ribulose 5-phosphate. Reaction R01528 or R10221.
Step 4: D-Ribulose 5-phosphate <=> D-Xylulose 5-phosphate. Reaction R01529 (rpe), as in step 4 of module M00007.
Step 5: From the product of step 3: D-Ribulose 5-phosphate <=> D-Ribose 5-phosphate. Reaction R01056 (rpiA), as in step 5 of module M00007.
Step 6: D-Ribose 5-phosphate + D-Xylulose 5-phosphate <=> Sedoheptulose 7-phosphate + D-Glyceraldehyde 3-phosphate. Reaction R01641 (tkt), as in step 3 of module M00007.
Step 7: Sedoheptulose 7-phosphate + D-Glyceraldehyde 3-phosphate <=> D-Erythrose 4-phosphate + D-Fructose 6-phosphate. Reaction R08575 (fsa), as in step 2 of module M00007.
Step 8: D-Erythrose 4-phosphate + D-Xylulose 5-phosphate <=> D-Fructose 6-phosphate + D-Glyceraldehyde 3-phosphate. Reaction R01067 (tkt), as in step 1 of module M00007.
Step 9: D-Fructose 6-phosphate <=> alpha-D-Glucose 6-phosphate. alpha-D-Glucose 6-phosphate <=> D-Fructose 6-phosphate (R13199, EC 5.3.1.9). Catalysed by glucose-6-phosphate isomerase: pgi (ABWI01_11125).
Step 10: alpha-D-Glucose 6-phosphate <=> beta-D-Glucose 6-phosphate (R02739, EC 5.3.1.9). Catalysed by glucose-6-phosphate isomerase: pgi.

Further reactions:
D-Fructose 1,6-bisphosphate <=> D-Glyceraldehyde 3-phosphate. D-Fructose 1,6-bisphosphate <=> Glycerone phosphate + D-Glyceraldehyde 3-phosphate (R01068, EC 4.1.2.13). Catalysed by fructose-bisphosphate aldolase, class I: ABWI01_10420.
D-Ribose 5-phosphate <=> 5-Phospho-alpha-D-ribose 1-diphosphate. ATP + D-Ribose 5-phosphate <=> AMP + 5-Phospho-alpha-D-ribose 1-diphosphate (R01049, EC 2.7.6.1). Catalysed by ribose-phosphate pyrophosphokinase: ABWI01_05465.
D-Fructose 1,6-bisphosphate => D-Fructose 6-phosphate. D-Fructose 1,6-bisphosphate + H2O <=> D-Fructose 6-phosphate + Orthophosphate (R00762, EC 3.1.3.11). Catalysed by fructose-1,6-bisphosphatase II / sedoheptulose-1,7-bisphosphatase: glpX (ABWI01_01505).
alpha-D-Glucose 6-phosphate <=> beta-D-Fructose 6-phosphate (R02740, EC 5.3.1.9). Catalysed by glucose-6-phosphate isomerase: pgi.
alpha-D-Ribose 1-phosphate <=> D-Ribose 5-phosphate (R01057, EC 5.4.2.2). Catalysed by phosphomannomutase / phosphoglucomutase: ABWI01_10835.
beta-D-Glucose <=> D-Glucono-1,5-lactone. beta-D-Glucose + NAD+ <=> D-Glucono-1,5-lactone + NADH + H+ (R01520, EC 1.1.1.47). Catalysed by glucose 1-dehydrogenase: ABWI01_10495.
beta-D-Glucose <=> D-Glucono-1,5-lactone. beta-D-Glucose + NADP+ <=> D-Glucono-1,5-lactone + NADPH + H+ (R01521, EC 1.1.1.47). Catalysed by glucose 1-dehydrogenase: ABWI01_10495.

Modules complete in this genome:
PRPP biosynthesis, ribose-5P => PRPP (M00005)
Pentose phosphate pathway, non-oxidative phase, fructose-6P => ribose-5P (M00007)
